A KEGG organism pathway
Organism: Fundidesulfovibrio sp. YSD1
Genes are placed on KEGG's reference pathway by orthology. The organism may not use every step.
Only part of this genome's gene assignments is listed here.

Genes:
* atpA (YSD1_23490): F-type H+/Na+-transporting ATPase subunit alpha [K02111; EC 7.1.2.2, 7.2.2.1]

The pathway described above: Photosynthesis - Fundidesulfovibrio sp. YSD1
KEGG pathway fun00195
Class: Metabolism > Energy metabolism

Photosynthesis in green plants and specialized bacteria is the process of utilizing light energy to synthesize organic compounds from carbon dioxide and water. It consists of the light dependent part (light reaction) and the light independent part (dark reaction, carbon fixation). The light reaction takes place in thylakoid, a membrane-bound compartment inside chloroplasts and cyanobacteria. The light energy is used by photosystems I and II to generate proton motive force and reducing power (NADPH or NADH). The proton motive force is used by ATP synthase to generate ATP, essentially in the same way as the mitochondrial respiratory chain. The supplies of ATP and NAD(P)H are then used to fix carbon dioxide.

Modules complete in this genome:
* F-type ATPase, prokaryotes and chloroplasts (M00157)
